MapMan bin: Protein biosynthesis > ribosome biogenesis > rRNA biosynthesis > post-transcriptional rRNA modification > methylation > rRNA guanosine methyltransferase (RID2/Bud23/WBSCR22)
Species: Triticum dicoccoides
Database: MapMan bin assignment (PLAZA 5.0)
Identifier: 17.1.1.2.1.4
Parent bin: Protein biosynthesis > ribosome biogenesis > rRNA biosynthesis > post-transcriptional rRNA modification > methylation

Genes assigned to this bin (2):
- LOC119323938 (18S rRNA (guanine-N(7))-methyltransferase RID2-like)
- RID2 (S-adenosyl-L-methionine-dependent methyltransferases superfamily protein)
